N-acetylmuramate degradation in Alishewanella jeotgali KCTC 22429

Class: Amino-sugar metabolism. Proteins placed by automatic annotation (unreviewed entries).

Member: N-acetylmuramic acid 6-phosphate etherase (EC 4.2.1.126). Genes: murQ (AJE_11244, H3ZFM6)
  N-acetyl-D-muramate 6-phosphate + H2O = N-acetyl-D-glucosamine 6-phosphate + (R)-lactate [RHEA:26410]
